TCA cycle, glyoxylate bypass in Auritidibacter NML130574

Genome GCF_003185725.2 (Actinomycetota); 2 of 2 orthologous groups present.

- AceA, Isocitrate lyase (COG2224; EC 4.1.3.1): DCC27_RS07670 (WP_110099925.1, 430 aa)
  D-threo-isocitrate = glyoxylate + succinate
- AceB, Malate synthase (COG2225; EC 2.3.3.9): DCC27_RS07675 (WP_110110777.1, 557 aa), DCC27_RS10415 (WP_110110415.1, 725 aa)
  glyoxylate + acetyl-CoA + H2O = (S)-malate + CoA + H(+)
